Protein biosynthesis
Cardamine hirsuta, MapMan bin assignment (PLAZA 5.0)

Identifier: 17
Child terms with annotated genes: Protein biosynthesis > ribosome biogenesis (336); Protein biosynthesis > aminoacyl-tRNA synthetase activities (61); Protein biosynthesis > mRNA quality control (31); Protein biosynthesis > translation initiation (74); Protein biosynthesis > translation elongation (25); Protein biosynthesis > translation termination (1); Protein biosynthesis > organelle machinery (151)

Protein biosynthesis > ribosome biogenesis (336):
CARHR129340, CARHR089580, CARHR081810, CARHR218130, CARHR093430, CARHR007590, CARHR270360, CARHR138530, CARHR002060, CARHR165280, CARHR239300, CARHR047000, CARHR081290, CARHR194580, CARHR239570, CARHR270460, CARHR281350, CARHR059570, CARHR170680, CARHR189790, CARHR235910, CARHR076040, CARHR038800, CARHR262380, CARHR131700,
CARHR225580, CARHR224000, CARHR143010, CARHR092060, CARHR079390, CARHR135540, CARHR260800, CARHR025030, CARHR275530, CARHR270390, CARHR003600, CARHR244530, CARHR065280, CARHR192210, CARHR276880, CARHR033420, CARHR151920, CARHR130390, CARHR274900, CARHR262470, CARHR110190, CARHR009660, CARHR151590, CARHR157730, CARHR084590,
CARHR023140, CARHR132920, CARHR170560, CARHR207110, CARHR192540, CARHR255990, CARHR207500, CARHR271080, CARHR090510, CARHR092030, CARHR155990, CARHR125190, CARHR025440, CARHR228840, CARHR091240, CARHR047410, CARHR153590, CARHR010400, CARHR274350, CARHR026300, CARHR134240, CARHR220520, CARHR117530, CARHR081080, CARHR233050,
CARHR014750, CARHR251050, CARHR087880, CARHR001360, CARHR065370, CARHR038260, CARHR265470, CARHR042410, CARHR063830, CARHR247520, CARHR224850, CARHR107490, CARHR111000, CARHR165560, CARHR197580, CARHR209410, CARHR029430, CARHR028640, CARHR252170, CARHR202280, CARHR161430, CARHR132550, CARHR134330, CARHR160780, CARHR242980,
CARHR265750, CARHR008290, CARHR119700, CARHR250590, CARHR183220, CARHR098920, CARHR274010, CARHR159060, CARHR016440, CARHR205260, CARHR071420, CARHR054330, CARHR086480, CARHR083540, CARHR008240, CARHR084100, CARHR018660, CARHR085050, CARHR072800, CARHR192670, CARHR237250, CARHR286820, CARHR159000, CARHR189660, CARHR155630,
CARHR148820, CARHR076570, CARHR098120, CARHR181990, CARHR157830, CARHR067220, CARHR112350, CARHR138880, CARHR158060, CARHR135680, CARHR229290, CARHR203890, CARHR262060, CARHR253570, CARHR067200, CARHR165680, CARHR080020, CARHR006290, CARHR198790, CARHR062810, CARHR006760, CARHR079200, CARHR239880, CARHR169940, CARHR085190,
CARHR293590, CARHR067530, CARHR002210, CARHR286950, CARHR086520, CARHR132320, CARHR098540, CARHR002890, CARHR171160, CARHR234180, CARHR281210, CARHR271090, CARHR016000, CARHR210330, CARHR169080, CARHR101860, CARHR063250, CARHR273440, CARHR208690, CARHR073730, CARHR139290, CARHR093990, CARHR045860, CARHR106570, CARHR184330,
CARHR186220, CARHR016750, CARHR076160, CARHR079100, CARHR099550, CARHR136930, CARHR062570, CARHR086820, CARHR118230, CARHR234740, CARHR187460, CARHR116410, CARHR203880, CARHR203870, CARHR172580, CARHR196430, CARHR061950, CARHR283550, CARHR197170, CARHR094130, CARHR018290, CARHR081710, CARHR186330, CARHR002150, CARHR131970,
CARHR108510, CARHR135620, CARHR110170, CARHR023850, CARHR043180, CARHR173130, CARHR248140, CARHR285300, CARHR250450, CARHR019160, CARHR081280, CARHR276090, CARHR278050, CARHR256200, CARHR176200, CARHR085530, CARHR252600, CARHR163150, CARHR280080, CARHR047390, CARHR163640, CARHR233360, CARHR135440, CARHR000480, CARHR162410,
CARHR057990, CARHR131400, CARHR170130, CARHR208480, CARHR232350, CARHR291790, CARHR287080, CARHR078380, CARHR160850, CARHR025100, CARHR238640, CARHR035310, CARHR065220, CARHR162390, CARHR099360, CARHR081630, CARHR242850, CARHR143370, CARHR084140, CARHR059970, CARHR198110, CARHR283890, CARHR237210, CARHR140950, CARHR125860,
CARHR200900, CARHR194650, CARHR143780, CARHR237230, CARHR206970, CARHR216960, CARHR079020, CARHR233190, CARHR043150, CARHR015780, CARHR101180, CARHR142810, CARHR265460, CARHR038910, CARHR210930, CARHR140120, CARHR146100, CARHR185000, CARHR206050, CARHR073680, CARHR157760, CARHR087380, CARHR167330, CARHR050810, CARHR078040,
CARHR199310, CARHR110180, CARHR276080, CARHR112530, CARHR079960, CARHR120390, CARHR165860, CARHR027080, CARHR171400, CARHR191090, CARHR210740, CARHR194880, CARHR003820, CARHR236220, CARHR130400, CARHR272250, CARHR237200, CARHR128570, CARHR108750, CARHR233780, CARHR221690, CARHR197750, CARHR133910, CARHR134970, CARHR223250,
CARHR026990, CARHR127370, CARHR111040, CARHR004090, CARHR086060, CARHR269290, CARHR166490, CARHR185770, CARHR078580, CARHR009570, CARHR144210, CARHR250110, CARHR115520, CARHR038830, CARHR097490, CARHR134710, CARHR124610, CARHR206830, CARHR154410, CARHR083900, CARHR213190, CARHR085810, CARHR210450, CARHR023730, CARHR186280,
CARHR202940, CARHR084040, CARHR021550, CARHR163790, CARHR158420, CARHR035400, CARHR152700, CARHR163330, CARHR217570, CARHR034950, CARHR054520

Protein biosynthesis > aminoacyl-tRNA synthetase activities (61):
CARHR000660, CARHR012190, CARHR015110, CARHR018670, CARHR024700, CARHR026140, CARHR027840, CARHR029560, CARHR039700, CARHR040170, CARHR040290, CARHR054020, CARHR060040, CARHR061010, CARHR065490, CARHR076660, CARHR076770, CARHR078780, CARHR078790, CARHR082060, CARHR086260, CARHR088160, CARHR100400, CARHR101300, CARHR102830,
CARHR112510, CARHR115390, CARHR116360, CARHR124770, CARHR127960, CARHR135770, CARHR152550, CARHR156840, CARHR165410, CARHR168500, CARHR172460, CARHR182680, CARHR186700, CARHR186940, CARHR189180, CARHR190770, CARHR196470, CARHR209940, CARHR212900, CARHR219660, CARHR219670, CARHR223920, CARHR233870, CARHR239090, CARHR240920,
CARHR241850, CARHR247410, CARHR253090, CARHR260190, CARHR260940, CARHR263790, CARHR265490, CARHR270370, CARHR277960, CARHR288520, CARHR289470

Protein biosynthesis > mRNA quality control (31):
CARHR121070 CARHR258790 CARHR041670 CARHR011640 CARHR247040 CARHR018650 CARHR000190 CARHR147640 CARHR122470 CARHR196200 CARHR015720 CARHR095270 CARHR074480 CARHR017080 CARHR193550 CARHR000430 CARHR015710 CARHR033360 CARHR168750 CARHR015810 CARHR142250 CARHR272240 CARHR134000 CARHR202670 CARHR013260
CARHR184450 CARHR037090 CARHR235350 CARHR000420 CARHR174460 CARHR106270

Protein biosynthesis > translation initiation (74):
CARHR216500 CARHR130950 CARHR197710 CARHR224810 CARHR241300 CARHR194960 CARHR021620 CARHR065650 CARHR170550 CARHR271610 CARHR193430 CARHR242230 CARHR013350 CARHR070350 CARHR169800 CARHR041210 CARHR255150 CARHR044650 CARHR212290 CARHR147420 CARHR066180 CARHR102410 CARHR082650 CARHR046390 CARHR141560
CARHR187670 CARHR289290 CARHR169810 CARHR167490 CARHR011060 CARHR292980 CARHR238560 CARHR065250 CARHR035070 CARHR038980 CARHR056140 CARHR234780 CARHR071320 CARHR166300 CARHR268280 CARHR230680 CARHR003510 CARHR178030 CARHR268100 CARHR103760 CARHR039810 CARHR091600 CARHR215550 CARHR178810 CARHR129130
CARHR088730 CARHR105810 CARHR098750 CARHR217040 CARHR214080 CARHR227530 CARHR191930 CARHR134940 CARHR294550 CARHR135360 CARHR058010 CARHR291020 CARHR076170 CARHR023120 CARHR044200 CARHR028940 CARHR207200 CARHR081950 CARHR044630 CARHR056830 CARHR085940 CARHR033640 CARHR118300 CARHR134780

Protein biosynthesis > translation elongation (25):
- CARHR193390
- CARHR009610
- CARHR078630
- CARHR108590
- CARHR062290
- CARHR204750
- CARHR045790
- CARHR152930
- CARHR025340
- CARHR014320
- CARHR054370
- CARHR168560
- CARHR201010
- CARHR220950
- CARHR207300
- CARHR274080
- CARHR261220
- CARHR275820
- CARHR029200
- CARHR168550
- CARHR086350
- CARHR276820
- CARHR239690
- CARHR054460
- CARHR106250

Protein biosynthesis > translation termination (1):
CARHR226120

Protein biosynthesis > organelle machinery (151):
CARHR002710, CARHR004660, CARHR006930, CARHR007030, CARHR007640, CARHR011930, CARHR015930, CARHR016320, CARHR017200, CARHR017800, CARHR018170, CARHR028290, CARHR028330, CARHR031150, CARHR032330, CARHR033820, CARHR034470, CARHR037960, CARHR039400, CARHR046440, CARHR049090, CARHR050450, CARHR055350, CARHR056280, CARHR058440,
CARHR059980, CARHR060900, CARHR061390, CARHR063310, CARHR068030, CARHR068290, CARHR068700, CARHR071260, CARHR072150, CARHR073900, CARHR074660, CARHR075130, CARHR075140, CARHR077640, CARHR080540, CARHR080840, CARHR083040, CARHR086910, CARHR087710, CARHR090180, CARHR092790, CARHR094150, CARHR098200, CARHR109000, CARHR110570,
CARHR114570, CARHR118260, CARHR118290, CARHR124900, CARHR127460, CARHR127910, CARHR128610, CARHR132730, CARHR136750, CARHR137810, CARHR138100, CARHR140280, CARHR142390, CARHR146910, CARHR148360, CARHR149300, CARHR149320, CARHR151050, CARHR151120, CARHR157920, CARHR161890, CARHR164110, CARHR167060, CARHR167390, CARHR173190,
CARHR174170, CARHR175640, CARHR185550, CARHR186300, CARHR188930, CARHR189990, CARHR192640, CARHR194220, CARHR195300, CARHR197570, CARHR198090, CARHR198430, CARHR198660, CARHR199010, CARHR199930, CARHR201460, CARHR213430, CARHR216570, CARHR224260, CARHR227180, CARHR233880, CARHR236070, CARHR236800, CARHR238570, CARHR238820,
CARHR239350, CARHR242780, CARHR243030, CARHR243820, CARHR244750, CARHR246050, CARHR246820, CARHR249010, CARHR251160, CARHR251300, CARHR255400, CARHR255410, CARHR255460, CARHR266090, CARHR267890, CARHR268500, CARHR270680, CARHR274640, CARHR277140, CARHR278620, CARHR278650, CARHR279150, CARHR281850, CARHR281910, CARHR281990,
CARHR282030, CARHR282150, CARHR282160, CARHR282170, CARHR282240, CARHR282250, CARHR282260, CARHR282270, CARHR282280, CARHR282300, CARHR282340, CARHR282410, CARHR282480, CARHR282520, CARHR282570, CARHR282630, CARHR282720, CARHR282930, CARHR283240, CARHR283470, CARHR287140, CARHR288210, CARHR288240, CARHR288290, CARHR291480,
CARHR291760
